Galactose metabolism in Pararhodobacter oceanensis

Class: Carbohydrate metabolism. Proteins placed by automatic annotation (unreviewed entries).

Member: UDP-glucose 4-epimerase (EC 5.1.3.2). Genes: galE (DDE20_01190, A0A2T8HXP4)
  UDP-alpha-D-glucose = UDP-alpha-D-galactose [RHEA:22168]
